481114 targets
Arabidopsis lyrata, PlantRegMap

Method: promoter scan with the factor's binding motif, no further support

Genes with the motif in their promoter (820):
937864, 943596, 939095, 935743, 907436, 949899, 318490, 470633, 933283, 492441, 314419, 314892, 927559, 887552, 483835, 915136, 940489, 486698, 920650, 496298, 484959, 480691, 482300, 921027, 892272,
947282, 486142, 478301, 478762, 481323, 331140, 941270, 901275, 471832, 342507, 491869, 494322, 344798, 487319, 492004, 923668, 891369, 482268, 900451, 915903, 931277, 948545, 492480, 922626, 477819,
940406, 479237, 908919, 932653, 492783, 342288, 900580, 948990, 935131, 483226, 473537, 907221, 493813, 479334, 349113, 938134, 898156, 496955, 946464, 921474, 475003, 934280, 487407, 473232, 486481,
896008, 938703, 334176, 471761, 935030, 894141, 918705, 899647, 914646, 485710, 330033, 487721, 475243, 492801, 938213, 471852, 913089, 489123, 910315, 935755, 933856, 911906, 480677, 471935, 950510,
901770, 487733, 923049, 490257, 492884, 475442, 491032, 328551, 913090, 928978, 485496, 471293, 945969, 939486, 942093, 929022, 943833, 901330, 936540, 486134, 948270, 317819, 470554, 911870, 951610,
483451, 470644, 916050, 315143, 946855, 912174, 490419, 904732, 932931, 916806, 475127, 483527, 481708, 313907, 891049, 929762, 939123, 892543, 946067, 934938, 929360, 483178, 927328, 943526, 924260,
488555, 489303, 475343, 937567, 480621, 941061, 896806, 475277, 937199, 948530, 934672, 476408, 892851, 482111, 493576, 475449, 359313, 928663, 915377, 932046, 496910, 481927, 945247, 473050, 952278,
938827, 483392, 922068, 487713, 944565, 495487, 918728, 892422, 332964, 311482, 911328, 331828, 483871, 909539, 485094, 478326, 494166, 922615, 899513, 923385, 322062, 472595, 927282, 332063, 475527,
940588, 951931, 472456, 932042, 496576, 490927, 951486, 928133, 493291, 926547, 473263, 355070, 471080, 928483, 935148, 482609, 477706, 887595, 901608, 322901, 927326, 911875, 940096, 939353, 902409,
497529, 921873, 927555, 481183, 489360, 888226, 899542, 476515, 496094, 919252, 934539, 313215, 472271, 936500, 923452, 329150, 488918, 477729, 479408, 936878, 925020, 922711, 337325, 496456, 356189,
943669, 907410, 476952, 909562, 892670, 313911, 471134, 495016, 496196, 491573, 476789, 901939, 486143, 917192, 898568, 916047, 488154, 951543, 320428, 474815, 940370, 942611, 324194, 479410, 311407,
938486, 944077, 484837, 494215, 939745, 313509, 328155, 334500, 473823, 323049, 949703, 494298, 943255, 907781, 472513, 485696, 923155, 900464, 488617, 892951, 950304, 486227, 491851, 948913, 931023,
943525, 911192, 932660, 322437, 481569, 480484, 340509, 478310, 353278, 944007, 494436, 925042, 481780, 470156, 491547, 357142, 482364, 889700, 490122, 905775, 329212, 478191, 332278, 936494, 489379,
331822, 929484, 318289, 316923, 471824, 485454, 934828, 485881, 479606, 924096, 894572, 489418, 922128, 314947, 903696, 941537, 946673, 496549, 927402, 915660, 497387, 887426, 472536, 337343, 353505,
492076, 348023, 492755, 484766, 485641, 485693, 343486, 925203, 940109, 898513, 949018, 487056, 932085, 485090, 936169, 482988, 477758, 907989, 487429, 487602, 910343, 938313, 476875, 939070, 477888,
891181, 921869, 492527, 943050, 925309, 920027, 936602, 933309, 913525, 472290, 890173, 483096, 354856, 934121, 918600, 940838, 325159, 905070, 492639, 492718, 319696, 494325, 485854, 495716, 315228,
496338, 485453, 489094, 942073, 323150, 497154, 901133, 933774, 484486, 486104, 342794, 317726, 490888, 891774, 927560, 942209, 492396, 950896, 905006, 935009, 927461, 318360, 478023, 496768, 477820,
897677, 915917, 315769, 488784, 918727, 481405, 492146, 900438, 937003, 491071, 485503, 334946, 923802, 473479, 491487, 916778, 482083, 479191, 924783, 476839, 495284, 470302, 475253, 330043, 334747,
473574, 920798, 889155, 487416, 472748, 907487, 471937, 925188, 484073, 938082, 887358, 316160, 933765, 489258, 324761, 486315, 495315, 342434, 907924, 353787, 907586, 946935, 480044, 486453, 472249,
320173, 945103, 475246, 923038, 481375, 949060, 487303, 941399, 474220, 478188, 489449, 916831, 480519, 324619, 496205, 491128, 347816, 493820, 491167, 948939, 928037, 924696, 930314, 317083, 480909,
486463, 473858, 917464, 347223, 497425, 946278, 946268, 484586, 948993, 348307, 495977, 478855, 347211, 473518, 928725, 333020, 920128, 915481, 483568, 917467, 951646, 345344, 487431, 495040, 493600,
490928, 334149, 482034, 484365, 336483, 486617, 497264, 355133, 926871, 897003, 911863, 485497, 479487, 895113, 923687, 471409, 485775, 490371, 472310, 482625, 912905, 908905, 485118, 480586, 343937,
353719, 920427, 333812, 475362, 491552, 895886, 337708, 937728, 359535, 483156, 351139, 480128, 478632, 895136, 479371, 913208, 938625, 928709, 477851, 906322, 931954, 905088, 488362, 473799, 917701,
485810, 928358, 890784, 471787, 483782, 323079, 315978, 489376, 490346, 485868, 359476, 939865, 920121, 489159, 921069, 929939, 906088, 906811, 914009, 935008, 346994, 916924, 325049, 911831, 485723,
311385, 944034, 484531, 908768, 476032, 340279, 925289, 489866, 931224, 473883, 933747, 939714, 910917, 327689, 931690, 494876, 312565, 490180, 486231, 906054, 490673, 487973, 473025, 488958, 477806,
915601, 323737, 939340, 478190, 909031, 474659, 948538, 942407, 476540, 894335, 475105, 912175, 324760, 944101, 925909, 487145, 914873, 488445, 338394, 932548, 334683, 494446, 927846, 471741, 927561,
895852, 925842, 936462, 891956, 494593, 491441, 923458, 947157, 488346, 492872, 485419, 488442, 485602, 952586, 895204, 472998, 349631, 482993, 891273, 494224, 937697, 483445, 893605, 907996, 933144,
480740, 495199, 935612, 496464, 325092, 932200, 947283, 335514, 483964, 475805, 949525, 318499, 486958, 892041, 947186, 933559, 486435, 487680, 938624, 949956, 939096, 341612, 324620, 497516, 939113,
472583, 319110, 491676, 930144, 942210, 912622, 491296, 910459, 904278, 471979, 494186, 911904, 492863, 487948, 928844, 485150, 922061, 496578, 921142, 948708, 489475, 331872, 483259, 489156, 902946,
913428, 929230, 930504, 332687, 938735, 489393, 922616, 482470, 339396, 489063, 333410, 476549, 493370, 486525, 481852, 329280, 887546, 482667, 925774, 907017, 485612, 491165, 911478, 489558, 933351,
494798, 490168, 486462, 921070, 907494, 472471, 891008, 356188, 497258, 888778, 325637, 907841, 901916, 352546, 318152, 491087, 491295, 917925, 890395, 475492, 947758, 902101, 483453, 943448, 486705,
480692, 931052, 481966, 944869, 347079, 488600, 930584, 493562, 491608, 898070, 490026, 947454, 497125, 491433, 479220, 911872, 907815, 496013, 356742, 952001, 937131, 479354, 924669, 939759, 334090,
946375, 487251, 943962, 930393, 920165, 936455, 928617, 324510, 939011, 474531, 892159, 493118, 940383, 486380, 927706, 478446, 925084, 336460, 496670, 494502
